A KEGG organism pathway
Organism: Novosphingobium decolorationis (Prokaryotes > Bacteria > Alphaproteobacteria > Novosphingobium)
Derived from the reference map by orthology, which does not show that the pathway is active here.
Only part of this genome's gene assignments is listed here.

Reaction sequence 1:
1. Acetyl-CoA + Oxaloacetate <=> Citrate. Citrate + CoA <=> Acetyl-CoA + H2O + Oxaloacetate (R00351, EC 2.3.3.1). Catalysed by citrate synthase: HT578_02855.
2. Citrate <=> cis-Aconitate. Citrate <=> cis-Aconitate + H2O (R01325, EC 4.2.1.3). Catalysed by aconitate hydratase: acnA (HT578_16015).
3. cis-Aconitate <=> Isocitrate. Isocitrate <=> cis-Aconitate + H2O (R01900, EC 4.2.1.3). Catalysed by aconitate hydratase: acnA.
4. Isocitrate => Glyoxylate. Isocitrate <=> Succinate + Glyoxylate (R00479, EC 4.1.3.1). Catalysed by isocitrate/methylisocitrate lyase: HT578_05940.
5. Acetyl-CoA + Glyoxylate <=> (S)-Malate. (S)-Malate + CoA <=> Acetyl-CoA + H2O + Glyoxylate (R00472, EC 2.3.3.9). Catalysed by malate synthase: HT578_20025.
6. (S)-Malate <=> Oxaloacetate. (S)-Malate + NAD+ <=> Oxaloacetate + NADH + H+ (R00342, EC 1.1.1.37). Catalysed by malate dehydrogenase: mdh (HT578_19445).

Reaction sequence 2:
1. Propanoyl-CoA => (S)-Methylmalonyl-CoA. ATP + Propanoyl-CoA + HCO3- <=> ADP + Orthophosphate + (S)-Methylmalonyl-CoA (R01859, EC 6.4.1.3). Catalysed by propionyl-CoA carboxylase alpha subunit: HT578_04310, HT578_12005; propionyl-CoA carboxylase beta subunit: HT578_04355.
2. (S)-Methylmalonyl-CoA => (R)-Methylmalonyl-CoA. (R)-Methylmalonyl-CoA <=> (S)-Methylmalonyl-CoA (R02765, EC 5.1.99.1). Catalysed by methylmalonyl-CoA/ethylmalonyl-CoA epimerase: mce (HT578_04340), HT578_04345.
3. (R)-Methylmalonyl-CoA <=> Succinyl-CoA (R00833, EC 5.4.99.2). Catalysed by methylmalonyl-CoA mutase: scpA (HT578_04330).

Further reactions:
- Acetyl-CoA => Acetoacetyl-CoA. 2 Acetyl-CoA <=> CoA + Acetoacetyl-CoA (R00238, EC 2.3.1.16, 2.3.1.9). Catalysed by acetyl-CoA C-acetyltransferase: HT578_01830, HT578_01860, HT578_02985, HT578_04350, HT578_14065, HT578_14190.
- Acetoacetyl-CoA => (R)-3-Hydroxybutanoyl-CoA. (R)-3-Hydroxybutanoyl-CoA + NADP+ <=> Acetoacetyl-CoA + NADPH + H+ (R01977, EC 1.1.1.36). Catalysed by acetoacetyl-CoA reductase: phbB (HT578_12380).
- (2S)-Ethylmalonyl-CoA <=> (2R)-Ethylmalonyl-CoA (R09979, EC 5.1.99.1). Catalysed by methylmalonyl-CoA/ethylmalonyl-CoA epimerase: mce, HT578_04345.
- 2-Phosphoglycolate => Glycolate. 2-Phosphoglycolate + H2O <=> Glycolate + Orthophosphate (R01334, EC 3.1.3.18). Catalysed by phosphoglycolate phosphatase: HT578_06485, HT578_20165.
- Hydrogen peroxide => Oxygen. 2 Hydrogen peroxide <=> Oxygen + 2 H2O (R00009, EC 1.11.1.6). Catalysed by catalase: HT578_00400, HT578_12325.
- Glycine => L-Serine. 5,10-Methylenetetrahydrofolate + Glycine + H2O <=> Tetrahydrofolate + L-Serine (R00945, EC 2.1.2.1). Catalysed by glycine hydroxymethyltransferase: HT578_01130.
- Hydroxypyruvate => D-Glycerate. D-Glycerate + NAD+ <=> Hydroxypyruvate + NADH + H+ (R01388, EC 1.1.1.26, 1.1.1.81). Catalysed by glyoxylate reductase: HT578_02995; glyoxylate/hydroxypyruvate reductase: HT578_17790.
- Hydroxypyruvate => D-Glycerate. D-Glycerate + NADP+ <=> Hydroxypyruvate + NADPH + H+ (R01392, EC 1.1.1.79, 1.1.1.81). Catalysed by glyoxylate/hydroxypyruvate reductase: HT578_17790.
- Glycine => Ammonia. Glycine + Tetrahydrofolate + NAD+ <=> 5,10-Methylenetetrahydrofolate + Ammonia + CO2 + NADH + H+ (R01221, EC 1.4.1.27). Catalysed by glycine cleavage system P protein (glycine dehydrogenase) subunit 1: gcvPA (HT578_03265); glycine cleavage system P protein (glycine dehydrogenase) subunit 2: gcvPB (HT578_03260); dihydrolipoyl dehydrogenase: lpdA (HT578_01630), HT578_14770, lpdA (HT578_19425); glycine cleavage system T protein (aminomethyltransferase): gcvT (HT578_03275); glycine cleavage system H protein: gcvH (HT578_03270).
- Glycolate <=> Glyoxylate. Glycolate + NADP+ <=> Glyoxylate + NADPH + H+ (R00465, EC 1.1.1.79). Catalysed by glyoxylate/hydroxypyruvate reductase: HT578_17790.
- Glycolate <=> Glyoxylate. Glycolate + NAD+ <=> Glyoxylate + NADH + H+ (R00717, EC 1.1.1.26). Catalysed by glyoxylate reductase: HT578_02995.
- L-Glutamate => L-Glutamine. ATP + L-Glutamate + Ammonia <=> ADP + Orthophosphate + L-Glutamine (R00253, EC 6.3.1.2). Catalysed by glutamine synthetase: glnA (HT578_11340).
- D-Glycerate => 2-Phospho-D-glycerate. D-Glycerate + ATP <=> 2-Phospho-D-glycerate + ADP (R08572, EC 2.7.1.165). Catalysed by glycerate 2-kinase: HT578_09015.
- Acetate => Acetyl-CoA. ATP + Acetate + CoA <=> AMP + Diphosphate + Acetyl-CoA (R00235, EC 6.2.1.1). Catalysed by acetyl-CoA synthetase: acs (HT578_01655).
- 4-Hydroxy-2-oxoglutarate <=> Pyruvate + Glyoxylate (R00470, EC 4.1.3.42). Catalysed by 2-dehydro-3-deoxyphosphogluconate aldolase / (4S)-4-hydroxy-2-oxoglutarate aldolase: eda (HT578_18710).
- N-Formylderivatives => Formate. N-Formyl-L-glutamate + H2O <=> Formate + L-Glutamate (R00525, EC 3.5.1.68). Catalysed by N-formylglutamate deformylase: hutG (HT578_09995).
- N-Formylderivatives => Formate. 10-Formyltetrahydrofolate + H2O <=> Formate + Tetrahydrofolate (R00944, EC 3.5.1.10). Catalysed by formyltetrahydrofolate deformylase: purU (HT578_07785), purU (HT578_18670).
- meso-Tartaric acid <=> 2-Hydroxy-3-oxosuccinate. meso-Tartaric acid + NAD+ <=> 2-Hydroxy-3-oxosuccinate + NADH + H+ (R02545, EC 1.1.1.93). Catalysed by tartrate dehydrogenase/decarboxylase / D-malate dehydrogenase: HT578_15405.
- (R,R)-Tartaric acid <=> 2-Hydroxy-3-oxosuccinate. (R,R)-Tartaric acid + NAD+ <=> 2-Hydroxy-3-oxosuccinate + NADH + H+ (R06180, EC 1.1.1.93). Catalysed by tartrate dehydrogenase/decarboxylase / D-malate dehydrogenase: HT578_15405.

Name of this pathway: Glyoxylate and dicarboxylate metabolism - Novosphingobium decolorationis
KEGG pathway ndr00630
Class: Metabolism > Carbohydrate metabolism

Modules complete in this genome:
- Glyoxylate cycle (M00012)
- Propanoyl-CoA metabolism, propanoyl-CoA => succinyl-CoA (M00741)
- Glycine cleavage system (M00621)
